Phosphonate and phosphinate metabolism - Pseudomonas asiatica
KEGG pathway pasi00440
Organism: Pseudomonas asiatica (Prokaryotes > Bacteria > other Gammaproteobacteria > Pseudomonas)
Derived from the reference map by orthology, which does not show that the pathway is active here.
Only part of this genome's gene assignments is listed here.
Class: Metabolism > Metabolism of other amino acids

Natural products containing carbon-phosphorous bonds, so-called C-P compounds, are derivatives of phosphonate and phosphinate with substitution of alkyl group for hydrogen of phosphorus-hydrogen bonds. C-P compounds have been found in many organisms, but only protists and bacteria, mostly Actinobacteria, have biosynthetic capacity. A common reaction in the biosynthetic pathway is C-P bond forming reaction from phosphoenolpyruvate (PEP) to phosphonopyruvate (PnPy) catalyzed by PEP phosphomutase. 2-Aminoethylphosphonate (AEP) is the most abundant C-P compound in the natural world. AEP derivatives include phosphonoprotein, phosphonoglycan, and phosphonolipid. Other known C-P compounds are bioactive substances used in medicine (antibiotics) and agriculture (herbicide) such as fosfomycin, FR-33289, rhizocticin, and bialaphos.

Reactions
* Phosphonoacetaldehyde => Acetaldehyde. Phosphonoacetaldehyde + H2O <=> Acetaldehyde + Orthophosphate (R00747, EC 3.11.1.1). Catalysed by phosphonoacetaldehyde hydrolase: LG197_13925.
* 2-Aminoethylphosphonate => Phosphonoacetaldehyde. 2-Aminoethylphosphonate + Pyruvate <=> Phosphonoacetaldehyde + L-Alanine (R04152, EC 2.6.1.37). Catalysed by 2-aminoethylphosphonate-pyruvate transaminase: LG197_13930.
* (2-Amino-1-hydroxyethyl)phosphonate => Glycine. (2-Amino-1-hydroxyethyl)phosphonate + Oxygen <=> Glycine + Orthophosphate (R10722, EC 1.13.11.78). Catalysed by 2-amino-1-hydroxyethylphosphonate dioxygenase (glycine-forming): LG197_03390.
